Gluconeogenesis in Candidatus Odyssella acanthamoebae

Class: Carbohydrate biosynthesis. Proteins placed by automatic annotation (unreviewed entries).

Member: triose-phosphate isomerase (EC 5.3.1.1). Genes: tpiA (ID47_02470, A0A077AW11)
  D-glyceraldehyde 3-phosphate = dihydroxyacetone phosphate [RHEA:18585]
